Putrescine degradation in Urocynchramus pylzowi

Class: Amine and polyamine degradation. Proteins placed by automatic annotation (unreviewed entries).

Sub-pathway: N-acetylputrescine from putrescine
Step 1 of 1: diamine N-acetyltransferase (EC 2.3.1.57). Genes: Sat1 (UROPYL_R06357, A0A7K5TE29)
  an alkane-alpha,omega-diamine + acetyl-CoA = an N-acetylalkane-alpha,omega-diamine + CoA + H(+) [RHEA:11116]
  spermidine + acetyl-CoA = N(1)-acetylspermidine + CoA + H(+) [RHEA:28150]
  spermine + acetyl-CoA = N(1)-acetylspermine + CoA + H(+) [RHEA:33099]
